L-threonine biosynthesis in Lutibacter maritimus

Class: Amino-acid biosynthesis. Proteins placed by automatic annotation (unreviewed entries).

Sub-pathway: L-threonine from L-aspartate
Step 1 of 5: aspartate kinase (EC 2.7.2.4). Genes: SAMN04488006_0945 (A0A1I6PE18), SAMN04488006_1328 (A0A1I6PSP4)
  L-aspartate + ATP = 4-phospho-L-aspartate + ADP [RHEA:23776]
Step 1 of 5: aspartate kinase (EC 2.7.2.4); homoserine dehydrogenase (EC 1.1.1.3). Genes: SAMN04488006_0763 (A0A1I6P000), SAMN04488006_1959 (A0A1I6QP33)
  L-aspartate + ATP = 4-phospho-L-aspartate + ADP [RHEA:23776]
  L-homoserine + NAD(+) = L-aspartate 4-semialdehyde + NADH + H(+) [RHEA:15757]
  L-homoserine + NADP(+) = L-aspartate 4-semialdehyde + NADPH + H(+) [RHEA:15761]
Step 2 of 5: aspartate-semialdehyde dehydrogenase (EC 1.2.1.11). Genes: asd (SAMN04488006_1112, A0A1I6PKC0)
  L-aspartate 4-semialdehyde + phosphate + NADP(+) = 4-phospho-L-aspartate + NADPH + H(+) [RHEA:24284]
Step 4 of 5: homoserine kinase (EC 2.7.1.39). Genes: thrB (SAMN04488006_0762, A0A1I6P0A3)
  L-homoserine + ATP = O-phospho-L-homoserine + ADP + H(+) [RHEA:13985]
Step 5 of 5: threonine synthase (EC 4.2.3.1). Genes: SAMN04488006_0761 (A0A1I6NZW1)
  O-phospho-L-homoserine + H2O = L-threonine + phosphate [RHEA:10840]
